# Cell cycle organisation > mitosis and meiosis > meiotic recombination > meiotic crossover > class I interference-sensitive crossover pathway

Organism: Carica papaya
Source: MapMan bin assignment (PLAZA 5.0)

Cell cycle organisation > mitosis and meiosis > meiotic recombination > meiotic crossover > class I interference-sensitive crossover pathway > DNA helicase (RCK/MER3) (1):
Cpa.g.sc108.48

Cell cycle organisation > mitosis and meiosis > meiotic recombination > meiotic crossover > class I interference-sensitive crossover pathway > MSH4-MSH5 Holliday junction stabilizing heterodimer (1):
- Cpa.g.sc12.283

Cell cycle organisation > mitosis and meiosis > meiotic recombination > meiotic crossover > class I interference-sensitive crossover pathway > transverse filament protein of synaptonemal complex (ZYP1/ZIP1) (1):
Cpa.g.sc36.129

Cell cycle organisation > mitosis and meiosis > meiotic recombination > meiotic crossover > class I interference-sensitive crossover pathway > SHOC1-PTD heterodimer (2):
- Cpa.g.sc107.52
- Cpa.g.sc21.84

Cell cycle organisation > mitosis and meiosis > meiotic recombination > meiotic crossover > class I interference-sensitive crossover pathway > accessory protein (SPO22/ZIP4) (1):
- Cpa.g.sc8.38

Cell cycle organisation > mitosis and meiosis > meiotic recombination > meiotic crossover > class I interference-sensitive crossover pathway > double Holliday junction resolving protein (MLH3) (1):
Cpa.g.sc6.367

Cell cycle organisation > mitosis and meiosis > meiotic recombination > meiotic crossover > class I interference-sensitive crossover pathway > pachytene checkpoint protein (PCH2/CRC1) (1):
- Cpa.g.sc159.17

Cell cycle organisation > mitosis and meiosis > meiotic recombination > meiotic crossover > class I interference-sensitive crossover pathway > accessory protein (HEI10/ZIP3) (1):
Cpa.g.sc77.62

Cell cycle organisation > mitosis and meiosis > meiotic recombination > meiotic crossover > class I interference-sensitive crossover pathway > accessory protein (BVF1) (1):
Cpa.g.sc52.28

Identifier: 13.3.5.5.1
Parent bin: Cell cycle organisation > mitosis and meiosis > meiotic recombination > meiotic crossover
Child terms with annotated genes: Cell cycle organisation > mitosis and meiosis > meiotic recombination > meiotic crossover > class I interference-sensitive crossover pathway > DNA helicase (RCK/MER3) (1); Cell cycle organisation > mitosis and meiosis > meiotic recombination > meiotic crossover > class I interference-sensitive crossover pathway > MSH4-MSH5 Holliday junction stabilizing heterodimer (1); Cell cycle organisation > mitosis and meiosis > meiotic recombination > meiotic crossover > class I interference-sensitive crossover pathway > transverse filament protein of synaptonemal complex (ZYP1/ZIP1) (1); Cell cycle organisation > mitosis and meiosis > meiotic recombination > meiotic crossover > class I interference-sensitive crossover pathway > SHOC1-PTD heterodimer (2); Cell cycle organisation > mitosis and meiosis > meiotic recombination > meiotic crossover > class I interference-sensitive crossover pathway > accessory protein (SPO22/ZIP4) (1); Cell cycle organisation > mitosis and meiosis > meiotic recombination > meiotic crossover > class I interference-sensitive crossover pathway > double Holliday junction resolving protein (MLH3) (1); Cell cycle organisation > mitosis and meiosis > meiotic recombination > meiotic crossover > class I interference-sensitive crossover pathway > pachytene checkpoint protein (PCH2/CRC1) (1); Cell cycle organisation > mitosis and meiosis > meiotic recombination > meiotic crossover > class I interference-sensitive crossover pathway > accessory protein (HEI10/ZIP3) (1); Cell cycle organisation > mitosis and meiosis > meiotic recombination > meiotic crossover > class I interference-sensitive crossover pathway > accessory protein (BVF1) (1)
